XMP biosynthesis via de novo pathway in Paenibacillus naphthalenovorans

Class: Purine metabolism. Proteins placed by automatic annotation (unreviewed entries).

Sub-pathway: XMP from IMP
Step 1 of 1: IMP dehydrogenase (EC 1.1.1.205). Genes: guaB (IJ22_42720, A0A0U2WAQ2)
  IMP + NAD(+) + H2O = XMP + NADH + H(+) [RHEA:11708]
